Pathway: Lysine biosynthesis - Stanieria sp. NIES-3757
KEGG pathway stan00300
Organism: Stanieria sp. NIES-3757 (Prokaryotes > Bacteria > Cyanobacteriota > Stanieria)
Derived from the reference map by orthology, which does not show that the pathway is active here.
Class: Metabolism > Amino acid metabolism

[Lysine biosynthesis, DAP aminotransferase pathway, aspartate => lysine (module M00527, complete in this genome)]
1) L-Aspartate => 4-Phospho-L-aspartate. ATP + L-Aspartate <=> ADP + 4-Phospho-L-aspartate (R00480, EC 2.7.2.4). Catalysed by aspartate kinase: STA3757_34670.
2) 4-Phospho-L-aspartate => L-Aspartate 4-semialdehyde. L-Aspartate 4-semialdehyde + Orthophosphate + NADP+ <=> 4-Phospho-L-aspartate + NADPH + H+ (R02291, EC 1.2.1.11). Catalysed by aspartate-semialdehyde dehydrogenase: asd (STA3757_27830).
3) L-Aspartate 4-semialdehyde => (2S,4S)-4-Hydroxy-2,3,4,5-tetrahydrodipicolinate. L-Aspartate 4-semialdehyde + Pyruvate <=> (2S,4S)-4-Hydroxy-2,3,4,5-tetrahydrodipicolinate + H2O (R10147, EC 4.3.3.7). Catalysed by 4-hydroxy-tetrahydrodipicolinate synthase: STA3757_27820.
4) (2S,4S)-4-Hydroxy-2,3,4,5-tetrahydrodipicolinate => 2,3,4,5-Tetrahydrodipicolinate. 2,3,4,5-Tetrahydrodipicolinate + NAD+ + H2O <=> (2S,4S)-4-Hydroxy-2,3,4,5-tetrahydrodipicolinate + NADH + H+ (R04198, EC 1.17.1.8). Catalysed by 4-hydroxy-tetrahydrodipicolinate reductase: STA3757_36020. Alternatively: 2,3,4,5-Tetrahydrodipicolinate + NADP+ + H2O <=> (2S,4S)-4-Hydroxy-2,3,4,5-tetrahydrodipicolinate + NADPH + H+ (R04199, EC 1.17.1.8). Catalysed by 4-hydroxy-tetrahydrodipicolinate reductase: STA3757_36020.
5) 2,3,4,5-Tetrahydrodipicolinate <=> LL-2,6-Diaminoheptanedioate. LL-2,6-Diaminoheptanedioate + 2-Oxoglutarate <=> 2,3,4,5-Tetrahydrodipicolinate + L-Glutamate + H2O (R07613, EC 2.6.1.83). Catalysed by LL-diaminopimelate aminotransferase: STA3757_05640, STA3757_47570.
6) LL-2,6-Diaminoheptanedioate <=> meso-2,6-Diaminoheptanedioate (R02735, EC 5.1.1.7). Catalysed by diaminopimelate epimerase: STA3757_00850.
7) meso-2,6-Diaminoheptanedioate => L-Lysine. meso-2,6-Diaminoheptanedioate <=> L-Lysine + CO2 (R00451, EC 4.1.1.20). Catalysed by diaminopimelate decarboxylase: STA3757_48290.

[Further reactions]
  N-Succinyl-2-L-amino-6-oxoheptanedioate <=> N-Succinyl-LL-2,6-diaminoheptanedioate. N-Succinyl-LL-2,6-diaminoheptanedioate + 2-Oxoglutarate <=> N-Succinyl-2-L-amino-6-oxoheptanedioate + L-Glutamate (R04475, EC 2.6.1.17). Catalysed by acetylornithine/N-succinyldiaminopimelate aminotransferase: STA3757_16140.
  meso-2,6-Diaminoheptanedioate => UDP-N-acetylmuramoyl-L-alanyl-gamma-D-glutamyl-meso-2,6-diaminopimelate. ATP + UDP-N-acetylmuramoyl-L-alanyl-D-glutamate + meso-2,6-Diaminoheptanedioate <=> ADP + Orthophosphate + UDP-N-acetylmuramoyl-L-alanyl-gamma-D-glutamyl-meso-2,6-diaminopimelate (R02788, EC 6.3.2.13). Catalysed by UDP-N-acetylmuramoyl-L-alanyl-D-glutamate--2,6-diaminopimelate ligase: STA3757_41580.
  UDP-N-acetylmuramoyl-L-alanyl-gamma-D-glutamyl-meso-2,6-diaminopimelate => UDP-N-acetylmuramoyl-L-alanyl-D-glutamyl-6-carboxy-L-lysyl-D-alanyl-D-alanine. ATP + UDP-N-acetylmuramoyl-L-alanyl-gamma-D-glutamyl-meso-2,6-diaminopimelate + D-Alanyl-D-alanine <=> ADP + Orthophosphate + UDP-N-acetylmuramoyl-L-alanyl-D-glutamyl-6-carboxy-L-lysyl-D-alanyl-D-alanine (R04617, EC 6.3.2.10). Catalysed by UDP-N-acetylmuramoyl-tripeptide--D-alanyl-D-alanine ligase: STA3757_16090.
  L-Homoserine <=> L-Aspartate 4-semialdehyde. L-Homoserine + NAD+ <=> L-Aspartate 4-semialdehyde + NADH + H+ (R01773, EC 1.1.1.3). Catalysed by homoserine dehydrogenase: thrA (STA3757_12960).
  L-Homoserine <=> L-Aspartate 4-semialdehyde. L-Homoserine + NADP+ <=> L-Aspartate 4-semialdehyde + NADPH + H+ (R01775, EC 1.1.1.3). Catalysed by homoserine dehydrogenase: thrA.

[Modules complete in this genome]
  Lysine biosynthesis, DAP aminotransferase pathway, aspartate => lysine (M00527)
